Hexose metabolism in Vibrio furnissii

Class: Carbohydrate metabolism. Proteins placed by automatic annotation (unreviewed entries).

Member: aldose 1-epimerase (EC 5.1.3.3). Genes: galM (AMR76_09595, A0A0Q2R224)
  alpha-D-glucose = beta-D-glucose [RHEA:10264]
